Dimethylallyl diphosphate biosynthesis in Paenochrobactrum gallinarii

Class: Isoprenoid biosynthesis. Proteins placed by automatic annotation (unreviewed entries).

Sub-pathway: dimethylallyl diphosphate from (2E)-4-hydroxy-3-methylbutenyl diphosphate
Step 1 of 1: 4-hydroxy-3-methylbut-2-enyl diphosphate reductase (EC 1.17.7.4). Genes: ispH (FHS77_002341, A0A841LU02)
  isopentenyl diphosphate + 2 oxidized [2Fe-2S]-[ferredoxin] + H2O = (2E)-4-hydroxy-3-methylbut-2-enyl diphosphate + 2 reduced [2Fe-2S]-[ferredoxin] + 2 H(+) [RHEA:24488]
  dimethylallyl diphosphate + 2 oxidized [2Fe-2S]-[ferredoxin] + H2O = (2E)-4-hydroxy-3-methylbut-2-enyl diphosphate + 2 reduced [2Fe-2S]-[ferredoxin] + 2 H(+) [RHEA:24825]
